RNA biosynthesis > RNA polymerase II-dependent transcription > transcription co-activation > MEDIATOR complex > other components > component MED34
Solanum lycopersicum, MapMan bin assignment (MapMan store resource 539)

Identifier: 15.3.4.4.5.3
Parent bin: RNA biosynthesis > RNA polymerase II-dependent transcription > transcription co-activation > MEDIATOR complex > other components

Genes assigned to this bin (1):
- LOC101268017 (ATP-dependent DNA helicase Q-like 2)
